One subsystem of EMBL GEMs Flavobacterium hydatis DSM 2063, a genome-scale metabolic model of Flavobacterium hydatis DSM 2063: 4 reactions and 3 genes.
The model file names no subsystems; reactions are grouped by the subsystem or pathway that their identifiers have in BiGG, VMH, KEGG or MetaCyc, so a group may be only a fragment of its pathway.

- CoA + H2O => 2 H+ + Pantetheine 4'-phosphate + Adenosine 3',5'-bisphosphate in the cytosol. Acyl Carrier Protein Synthase (EC 3.6.1.-), encoded by WP_035623148.1.
- 2 S-Adenosyl-L-methionine + Coproporphyrinogen III + 2 NADPH + 2 Ferredoxin (oxidized form 4:2) => 2 CO2 + 2 5'-Deoxyadenosine + 2 H+ + 2 L-Methionine + 2 NADP+ + Protoporphyrinogen IX + 2 Ferredoxin (reduced form 4:2) in the cytosol. Oxygen Independent coproporphyrinogen-III oxidase, encoded by WP_035621905.1.
- FADH2 + H+ + 5,10-Methylenetetrahydrofolate => 5-Methyltetrahydrofolate + FAD in the cytosol. 5,10-methylenetetrahydrofolate reductase (FADH2) (EC 1.7.99.5), no gene assigned.
- D-4'-Phosphopantothenate + CTP + L-Cysteine => N-((R)-4-Phosphopantothenoyl)-L-cysteine + CDP + H+ + Phosphate in the cytosol. Phosphopantothenate-cysteine ligase (EC 6.3.2.5), encoded by WP_035620886.1.

Subsystem: Vitamins and Cofactor Biosynthesis